Organism: Glycine max
Source: MapMan bin assignment (PLAZA 5.0)

Permease component TGD1 (2):
LOC100782794, LOC100793521

Substrate binding component TGD2 (4):
LOC102664671, LOC100792380, LOC100776009, Glyma.02G275800

ATPase component TGD3 (2):
LOC100783283, LOC100789283

MapMan bin: Lipid metabolism > lipid trafficking > endoplasmic reticulum-plastid lipid transfer > TGD lipid importer complex
Identifier: 5.8.2.2
Parent bin: Lipid metabolism > lipid trafficking > endoplasmic reticulum-plastid lipid transfer
Child terms with annotated genes: Lipid metabolism > lipid trafficking > endoplasmic reticulum-plastid lipid transfer > TGD lipid importer complex > permease component TGD1 (2); Lipid metabolism > lipid trafficking > endoplasmic reticulum-plastid lipid transfer > TGD lipid importer complex > substrate binding component TGD2 (4); Lipid metabolism > lipid trafficking > endoplasmic reticulum-plastid lipid transfer > TGD lipid importer complex > ATPase component TGD3 (2)
